# Phytohormone action > salicylic acid > conjugation and degradation > UDP-dependent glycosyl transferase

Organism: Trochodendron aralioides
Source: MapMan bin assignment (PLAZA 5.0)

Genes assigned to this bin (1):
- TAR365G0377

Identifier: 11.8.3.3
Parent bin: Phytohormone action > salicylic acid > conjugation and degradation
